AGORA2 Paeniclostridium sordellii SSCC35109: Glycine, serine, alanine, and threonine metabolism
Organism: Paeniclostridium sordellii SSCC35109
11 reactions and 11 genes.
Reactions are grouped by the subsystem they have in other AGORA2 strains.

1. aspartate-semialdehyde dehydrogenase (ASAD), EC 1.2.1.11
   L-Aspartate 4-semialdehyde + Nicotinamide adenine dinucleotide phosphate + hydrogenphosphate <=> 4-Phospho-L-aspartate + proton + Nicotinamide adenine dinucleotide phosphate - reduced  (cytoplasm)
   Genes: Paeniclostridium_sordellii_SSCC35109__.RAST.CDS.603
   MetaNetX MNXR832

2. aspartate kinase (ASPK), EC 2.7.2.4
   L-aspartate + ATP <=> 4-Phospho-L-aspartate + ADP  (cytoplasm)
   Genes: Paeniclostridium_sordellii_SSCC35109__.RAST.CDS.469
   MetaNetX MNXR861

3. Phosphoserine Phosphatase (L-Serine) (PSP_L), EC 3.1.3.3
   Water + O-Phospho-L-serine => hydrogenphosphate + L-serine  (cytoplasm)
   Genes: Paeniclostridium_sordellii_SSCC35109__.RAST.CDS.3117
   Rhea 21211; KEGG R00582; MetaNetX MNXR103260

4. Glycine Hydroxymethyltransferase, Reversible (GHMT2r), EC 2.1.2.1
   L-serine + 5,6,7,8-Tetrahydrofolate <=> Glycine + Water + 5,10-Methylenetetrahydrofolate  (cytoplasm)
   Genes: Paeniclostridium_sordellii_SSCC35109__.RAST.CDS.3109
   Rhea 15484; KEGG R00945; MetaNetX MNXR100142

5. glycine-cleavage complex (GCCa), EC 1.4.4.2
   Glycine + proton + Lipoylprotein => S-Aminomethyldihydrolipoylprotein + Carbon dioxide  (cytoplasm)
   Genes: Paeniclostridium_sordellii_SSCC35109__.RAST.CDS.715 or Paeniclostridium_sordellii_SSCC35109__.RAST.CDS.714
   MetaNetX MNXR55549

6. glycine cleavage complex (GCCb), EC 2.1.2.10
   S-Aminomethyldihydrolipoylprotein + 5,6,7,8-Tetrahydrofolate => Dihydrolipolprotein + 5,10-Methylenetetrahydrofolate + Ammonium  (cytoplasm)
   Genes: unknown gene and Paeniclostridium_sordellii_SSCC35109__.RAST.CDS.3040
   MetaNetX MNXR82977

7. glycine-cleavage complex (GCCc), EC 1.8.1.4
   Dihydrolipolprotein + Nicotinamide adenine dinucleotide => proton + Lipoylprotein + Nicotinamide adenine dinucleotide - reduced  (cytoplasm)
   Genes: Paeniclostridium_sordellii_SSCC35109__.RAST.CDS.3034 or (Paeniclostridium_sordellii_SSCC35109__.RAST.CDS.3040 and unknown gene) or (Paeniclostridium_sordellii_SSCC35109__.RAST.CDS.3040 and Paeniclostridium_sordellii_SSCC35109__.RAST.CDS.714 and Paeniclostridium_sordellii_SSCC35109__.RAST.CDS.715)
   MetaNetX MNXR2572

8. glycine C-acetyltransferase (GLYAT), EC 2.3.1.29
   Acetyl-CoA + Glycine <=> L-2-amino-3-oxobutanoic acid + Coenzyme A  (cytoplasm)
   Genes: Paeniclostridium_sordellii_SSCC35109__.RAST.CDS.3510
   MetaNetX MNXR69171

9. L-threonine dehydrogenase (THRD), EC 1.1.1.103
   Nicotinamide adenine dinucleotide + L-threonine => L-2-amino-3-oxobutanoic acid + proton + Nicotinamide adenine dinucleotide - reduced  (cytoplasm)
   Genes: Paeniclostridium_sordellii_SSCC35109__.RAST.CDS.3509
   MetaNetX MNXR69968

10. L-Threonine Deaminase (THRD_L), EC 4.3.1.19
   L-threonine => 2-Oxobutanoate + Ammonium  (cytoplasm)
   Genes: Paeniclostridium_sordellii_SSCC35109__.RAST.CDS.239
   KEGG R00996; MetaNetX MNXR104714

11. 2-Oxobutanoate Dehydrogenase, Cytosolic (OBDHc)
   2-Oxobutanoate + Coenzyme A + Nicotinamide adenine dinucleotide => Carbon dioxide + Nicotinamide adenine dinucleotide - reduced + Propanoyl-CoA  (cytoplasm)
   MetaNetX MNXR102133